Organism: Thiohalobacter thiocyanaticus FOKN1, genome GCF_002356355.1 (Gammaproteobacteria); 4 of 7 orthologous groups of one pathway present.

- Dcd, dCTP deaminase (COG0717; EC 3.5.4.13): CFK21_RS04760 (WP_096365276.1, 188 aa)
- Dut, dUTP pyrophosphatase (dUTPase) (COG0756; EC 3.6.1.23): CFK21_RS14820 (WP_096367378.1, 152 aa)
- ThyA, Thymidylate synthase (COG0207; EC 2.1.1.45): CFK21_RS14110 (WP_096367252.1, 264 aa)
- Tmk, Thymidylate kinase (COG0125; EC 2.7.4.9): CFK21_RS02865 (WP_157745269.1, 231 aa), CFK21_RS09005 (WP_096366349.1, 208 aa)
Not found in this genome: NrdD (COG1328), Dut2 (COG4508), ThyX (COG1351)

Pathway or system: Thymidylate biosynthesis.
